Alanine and Aspartate Metabolism in Lacinutrix mariniflava AKS432
Subsystem of EMBL GEMs Lacinutrix mariniflava AKS432, a genome-scale metabolic model of Lacinutrix mariniflava AKS432. It holds 6 reactions and 9 genes.
The model file names no subsystems; reactions are grouped by the subsystem or pathway that their identifiers have in BiGG, VMH, KEGG or MetaCyc, so a group may be only a fragment of its pathway.

1. Alanine racemase, EC 5.1.1.1
   L-Alanine ⇌ D-Alanine  (cytosol)
   Genes: WP_055447371.1

2. L-alanine transaminase, EC 2.6.1.2
   2-Oxoglutarate + L-Alanine ⇌ L-Glutamate + Pyruvate  (cytosol)
   Genes: WP_055446759.1

3. Aspartate transaminase, EC 2.6.1.1
   2-Oxoglutarate + L-Aspartate ⇌ L-Glutamate + Oxaloacetate  (cytosol)
   Genes: WP_055446759.1 or WP_055446788.1 or WP_055447063.1 or WP_083476300.1

4. L-asparaginase, EC 3.5.1.38
   L-Asparagine + H2O → L-Aspartate + Ammonium  (periplasm)
   Genes: WP_083476259.1

5. L-asparaginase, EC 3.5.1.38
   L-Asparagine + H2O → L-Aspartate + Ammonium  (cytosol)
   Genes: WP_055446935.1 or WP_083476259.1

6. Asparagine synthase (glutamine-hydrolysing), EC 6.3.5.4
   L-Aspartate + ATP + L-Glutamine + H2O → AMP + L-Asparagine + L-Glutamate + H+ + Diphosphate  (cytosol)
   Genes: WP_055446695.1 or WP_055447254.1

Genes: WP_055447371.1, WP_055446759.1, WP_055446935.1, WP_083476259.1, WP_055446695.1, WP_055447254.1, WP_055446788.1, WP_055447063.1, WP_083476300.1